XMP biosynthesis via de novo pathway in Sphingobium terrigena

Class: Purine metabolism. Proteins placed by automatic annotation (unreviewed entries).

Sub-pathway: XMP from IMP
Step 1 of 1: IMP dehydrogenase (EC 1.1.1.205). Genes: guaB (D0Z70_13180, A0A418YR67)
  IMP + NAD(+) + H2O = XMP + NADH + H(+) [RHEA:11708]
